A KEGG organism pathway
Organism: Gloeophyllum trabeum (Eukaryotes > Fungi > Basidiomycetes > Agaricomycetes)
Derived from the reference map by orthology, which does not show that the pathway is active here.

Reaction sequence 1:
1) L-Glutamate => gamma-L-Glutamyl-L-cysteine. ATP + L-Glutamate + L-Cysteine <=> ADP + Orthophosphate + gamma-L-Glutamyl-L-cysteine (R00894, EC 6.3.2.2). Catalysed by glutamate---cysteine ligase catalytic subunit: GLOTRDRAFT_115232.
2) gamma-L-Glutamyl-L-cysteine => Glutathione. ATP + gamma-L-Glutamyl-L-cysteine + Glycine <=> ADP + Orthophosphate + Glutathione (R00497, EC 6.3.2.3). Catalysed by glutathione synthase: GLOTRDRAFT_42923.

Further reactions:
5-Oxoproline => L-Glutamate. ATP + 5-Oxoproline + 2 H2O <=> ADP + Orthophosphate + L-Glutamate (R00251, EC 3.5.2.9). Catalysed by 5-oxoprolinase (ATP-hydrolysing): GLOTRDRAFT_79063.
NADPH + Glutathione disulfide => NADP+ + Glutathione. 2 Glutathione + NADP+ <=> Glutathione disulfide + NADPH + H+ (R00115, EC 1.8.1.7). Catalysed by glutathione reductase (NADPH): GLOTRDRAFT_57736.
Glutathione => Cys-Gly + L-Glutamate. Glutathione + H2O <=> Cys-Gly + L-Glutamate (R00494, EC 3.4.19.13). Catalysed by gamma-glutamyltranspeptidase / glutathione hydrolase: GLOTRDRAFT_110306, GLOTRDRAFT_124310; gamma-glutamyltranspeptidase / glutathione hydrolase / leukotriene-C4 hydrolase: GLOTRDRAFT_58153.
Cys-Gly => Glycine + L-Cysteine. Cys-Gly + H2O <=> L-Cysteine + Glycine (R00899, EC 3.4.11.1, 3.4.13.-). Catalysed by cytosol aminopeptidase: GLOTRDRAFT_125077; Cys-Gly metallodipeptidase DUG1: GLOTRDRAFT_48231, GLOTRDRAFT_76304.
Glutathione + L-Amino acid => (5-L-Glutamyl)-L-amino acid + Cys-Gly. Glutathione + L-Amino acid <=> Cys-Gly + (5-L-Glutamyl)-L-amino acid (R01262, EC 2.3.2.2). Catalysed by gamma-glutamyltranspeptidase / glutathione hydrolase: GLOTRDRAFT_110306, GLOTRDRAFT_124310; gamma-glutamyltranspeptidase / glutathione hydrolase / leukotriene-C4 hydrolase: GLOTRDRAFT_58153.
RX + Glutathione => R-S-Glutathione. RX + Glutathione <=> Halide + R-S-Glutathione (R03522, EC 2.5.1.18). Catalysed by glutathione S-transferase: GLOTRDRAFT_100626, GLOTRDRAFT_105231, GLOTRDRAFT_117074, GLOTRDRAFT_121734, GLOTRDRAFT_123716, GLOTRDRAFT_131205, GLOTRDRAFT_131702, GLOTRDRAFT_139572, GLOTRDRAFT_139921, GLOTRDRAFT_24023, GLOTRDRAFT_27587, GLOTRDRAFT_42029, GLOTRDRAFT_43255, GLOTRDRAFT_50916, GLOTRDRAFT_63500, GLOTRDRAFT_89605, GLOTRDRAFT_89993, GLOTRDRAFT_96584; glutathione dehydrogenase/transferase: GLOTRDRAFT_112236, GLOTRDRAFT_120328, GLOTRDRAFT_137290, GLOTRDRAFT_37102.
R-S-Glutathione => R-S-Cysteinylglycine + L-Glutamate. R-S-Glutathione + H2O <=> R-S-Cysteinylglycine + L-Glutamate (R03916, EC 2.3.2.2). Catalysed by gamma-glutamyltranspeptidase / glutathione hydrolase: GLOTRDRAFT_110306, GLOTRDRAFT_124310; gamma-glutamyltranspeptidase / glutathione hydrolase / leukotriene-C4 hydrolase: GLOTRDRAFT_58153.
R-S-Cysteinylglycine => S-Substituted L-cysteine + Glycine. R-S-Cysteinylglycine + H2O <=> S-Substituted L-cysteine + Glycine (R04951, EC 3.4.11.1, 3.4.13.-). Catalysed by cytosol aminopeptidase: GLOTRDRAFT_125077; Cys-Gly metallodipeptidase DUG1: GLOTRDRAFT_48231, GLOTRDRAFT_76304.
Glutathione <=> Cys-Gly + 5-Oxoproline (R11861, EC 4.3.2.7). Catalysed by glutathione-specific gamma-glutamylcyclotransferase: GLOTRDRAFT_125004.
Tryparedoxin => Tryparedoxin disulfide. 2'-Deoxyribonucleoside diphosphate + Tryparedoxin disulfide + H2O <=> Ribonucleoside diphosphate + Tryparedoxin (R08363, EC 1.17.4.1). Catalysed by ribonucleoside-diphosphate reductase subunit M1: GLOTRDRAFT_81543; ribonucleoside-diphosphate reductase subunit M2: GLOTRDRAFT_125614, GLOTRDRAFT_98350.
Trypanothione => Trypanothione disulfide. 2'-Deoxyribonucleoside diphosphate + Trypanothione disulfide + H2O <=> Ribonucleoside diphosphate + Trypanothione (R08364, EC 1.17.4.1). Catalysed by ribonucleoside-diphosphate reductase subunit M1: GLOTRDRAFT_81543; ribonucleoside-diphosphate reductase subunit M2: GLOTRDRAFT_125614, GLOTRDRAFT_98350.
NADP+ => NADPH. Isocitrate + NADP+ <=> 2-Oxoglutarate + CO2 + NADPH + H+ (R00267, EC 1.1.1.42). Catalysed by isocitrate dehydrogenase: GLOTRDRAFT_132578.
NADP+ => NADPH. 6-Phospho-D-gluconate + NADP+ <=> D-Ribulose 5-phosphate + CO2 + NADPH + H+ (R01528, EC 1.1.1.44). Catalysed by 6-phosphogluconate dehydrogenase: GLOTRDRAFT_116880, GLOTRDRAFT_53483.
NADP+ => NADPH. beta-D-Glucose 6-phosphate + NADP+ <=> D-Glucono-1,5-lactone 6-phosphate + NADPH + H+ (R02736, EC 1.1.1.363, 1.1.1.49). Catalysed by glucose-6-phosphate 1-dehydrogenase: GLOTRDRAFT_55086.
L-Ornithine => Putrescine. L-Ornithine <=> Putrescine + CO2 (R00670, EC 4.1.1.17). Catalysed by ornithine decarboxylase: GLOTRDRAFT_44000.
Putrescine => Spermidine. S-Adenosylmethioninamine + Putrescine <=> 5'-Methylthioadenosine + Spermidine (R01920, EC 2.5.1.16). Catalysed by spermidine synthase / saccharopine dehydrogenase (NADP+, L-glutamate-forming): GLOTRDRAFT_139895.
Cadaverine => Aminopropylcadaverine. S-Adenosylmethioninamine + Cadaverine <=> 5'-Methylthioadenosine + Aminopropylcadaverine (R08359, EC 2.5.1.16). Catalysed by spermidine synthase / saccharopine dehydrogenase (NADP+, L-glutamate-forming): GLOTRDRAFT_139895.

This pathway is Glutathione metabolism - Gloeophyllum trabeum.
KEGG pathway gtr00480
Class: Metabolism > Metabolism of other amino acids
